Organism: Salipaludibacillus LMS25, genome GCF_024362805.1 (Bacilli); 8 of 12 orthologous groups of one pathway present.

- RlmH, 23S rRNA pseudoU1915 N3-methylase RlmH (COG1576; EC 2.1.1.177): MM221_RS08535 (WP_255237763.1, 159 aa)
- RlmK, 23S rRNA G2069 N7-methylase RlmK or C1962 C5-methylase RlmI (COG1092; EC 2.1.1.264): MM221_RS07490 (WP_255237575.1, 412 aa)
- RlmL, 23S rRNA G2445 N2-methylase RlmL (COG0116; EC 2.1.1.173): MM221_RS20775 (WP_255236117.1, 377 aa)
- RlmN, 23S rRNA A2503 and tRNA A37 adenine C2-methylase RlmN (COG0820; EC 2.1.1.192): MM221_RS19910 (WP_255235959.1, 360 aa)
- RlhA, 23S rRNA C2501 and tRNA U34 5'-hydroxylation protein RlhA/YrrN/YrrO (COG0826): MM221_RS07595 (WP_255237593.1, 397 aa), MM221_RS17445 (WP_255235510.1, 309 aa), MM221_RS17450 (WP_255235511.1, 427 aa)
- RluA, 23S rRNA- or tRNA-specific pseudouridine synthase RluA (COG0564; EC 5.4.99.28;EC 5.4.99.29): MM221_RS00790 (WP_255236372.1, 302 aa), MM221_RS01745 (WP_255238116.1, 282 aa)
- MrnC, 23S rRNA maturation mini-RNase III (COG1939; EC 3.1.26.-): MM221_RS09460 (WP_255237903.1, 137 aa)
- YhaM, 23S rRNA maturation 3'-5' exoribonuclease YhaM (COG3481): MM221_RS16990 (WP_255235430.1, 319 aa)
Not found in this genome: RlmE (COG0293), RlmF (COG3129), RlmJ (COG2961), RlmM (COG2933)

Pathway or system: 23S rRNA modification.
